Organism: Succinivibrio dextrinosolvens. Proteins placed by automatic annotation (unreviewed entries).

Sub-pathway: (S)-tetrahydrodipicolinate from L-aspartate
Step 1 of 4: aspartate kinase (EC 2.7.2.4). Genes: SAMN04487865_100934 (A0A662Z9N3)
  L-aspartate + ATP = 4-phospho-L-aspartate + ADP [RHEA:23776]
Step 1 of 4: aspartate kinase (EC 2.7.2.4); homoserine dehydrogenase (EC 1.1.1.3). Genes: SAMN04487865_104519 (A0A662ZEG7)
  L-aspartate + ATP = 4-phospho-L-aspartate + ADP [RHEA:23776]
  L-homoserine + NADP(+) = L-aspartate 4-semialdehyde + NADPH + H(+) [RHEA:15761]
  L-homoserine + NAD(+) = L-aspartate 4-semialdehyde + NADH + H(+) [RHEA:15757]
Step 2 of 4: aspartate-semialdehyde dehydrogenase (EC 1.2.1.11). Genes: asd (SAMN04487865_101341, A0A662Z8I7)
  L-aspartate 4-semialdehyde + phosphate + NADP(+) = 4-phospho-L-aspartate + NADPH + H(+) [RHEA:24284]
Step 3 of 4: 4-hydroxy-tetrahydrodipicolinate synthase (EC 4.3.3.7). Genes: dapA (SAMN04487865_104717, A0A662ZB10)
  L-aspartate 4-semialdehyde + pyruvate = (2S,4S)-4-hydroxy-2,3,4,5-tetrahydrodipicolinate + H2O + H(+) [RHEA:34171]
Step 4 of 4: 4-hydroxy-tetrahydrodipicolinate reductase (EC 1.17.1.8). Genes: dapB (SAMN04487865_100835, A0A662Z7L6)
  (S)-2,3,4,5-tetrahydrodipicolinate + NAD(+) + H2O = (2S,4S)-4-hydroxy-2,3,4,5-tetrahydrodipicolinate + NADH + H(+) [RHEA:35323]
  (S)-2,3,4,5-tetrahydrodipicolinate + NADP(+) + H2O = (2S,4S)-4-hydroxy-2,3,4,5-tetrahydrodipicolinate + NADPH + H(+) [RHEA:35331]

Sub-pathway: DL-2,6-diaminopimelate from (S)-tetrahydrodipicolinate
Step 1 of 1: diaminopimelate dehydrogenase (EC 1.4.1.16). Genes: SAMN04487865_102018 (A0A662ZAX4)
  meso-2,6-diaminopimelate + NADP(+) + H2O = (S)-2-amino-6-oxoheptanedioate + NH4(+) + NADPH + H(+) [RHEA:13561]

Sub-pathway: LL-2,6-diaminopimelate from (S)-tetrahydrodipicolinate (aminotransferase route)
Step 1 of 1: LL-diaminopimelate aminotransferase (EC 2.6.1.83). Genes: SAMN04487865_100717 (A0A662Z8R0)
  (2S,6S)-2,6-diaminopimelate + 2-oxoglutarate = (S)-2,3,4,5-tetrahydrodipicolinate + L-glutamate + H2O + H(+) [RHEA:23988]

Sub-pathway: LL-2,6-diaminopimelate from (S)-tetrahydrodipicolinate (succinylase route)
Step 3 of 3: succinyl-diaminopimelate desuccinylase (EC 3.5.1.18). Genes: dapE (SAMN04487865_103512, A0A662ZA56)
  N-succinyl-(2S,6S)-2,6-diaminopimelate + H2O = (2S,6S)-2,6-diaminopimelate + succinate [RHEA:22608]

Sub-pathway: DL-2,6-diaminopimelate from LL-2,6-diaminopimelate
Step 1 of 1: diaminopimelate epimerase (EC 5.1.1.7). Genes: dapF (SAMN04487865_10072, A0A662Z7D3), dapF (SAMN04487865_100718, A0A662Z9A3)
  (2S,6S)-2,6-diaminopimelate = meso-2,6-diaminopimelate [RHEA:15393]

Sub-pathway: L-lysine from DL-2,6-diaminopimelate
Step 1 of 1: diaminopimelate decarboxylase (EC 4.1.1.20). Genes: lysA (SAMN04487865_10073, A0A662Z9H1)
  meso-2,6-diaminopimelate + H(+) = L-lysine + CO2 [RHEA:15101]

Pathway: L-lysine biosynthesis via DAP pathway (amino-acid biosynthesis) in Succinivibrio dextrinosolvens.
